Organism: Physcomitrium patens
Source: MapMan bin assignment (MapMan 3, cosmoss V1.6)

Genes assigned to this bin (63):
Pp1s97_204V6.2, Pp1s44_187V6.1, Pp1s139_44V6.1, Pp1s337_9V6.1, Pp1s392_46V6.1, Pp1s231_41V6.3, Pp1s7_421V6.1, Pp1s22_322V6.1, Pp1s137_142V6.1, Pp1s98_214V6.2, Pp1s97_204V6.1, Pp1s105_38V6.1, Pp1s133_25V6.2, Pp1s392_49V6.1, Pp1s171_111V6.1, Pp1s1_246V6.1, Pp1s60_154V6.2, Pp1s144_136V6.1, Pp1s231_41V6.2, Pp1s105_161V6.1, Pp1s338_52V6.1, Pp1s89_26V6.1, Pp1s171_111V6.3, Pp1s51_335V6.1, Pp1s196_93V6.1,
Pp1s231_41V6.1, Pp1s273_57V6.1, Pp1s21_274V6.1, Pp1s10_279V6.1, Pp1s68_19V6.1, Pp1s171_111V6.2, Pp1s447_16V6.2, Pp1s16_10V6.1, Pp1s2_442V6.1, Pp1s21_279V6.1, Pp1s447_16V6.1, Pp1s133_25V6.4, Pp1s86_31V6.1, Pp1s133_25V6.3, Pp1s37_176V6.1, Pp1s105_38V6.2, Pp1s39_142V6.1, Pp1s98_214V6.4, Pp1s6_195V6.2, Pp1s224_118V6.1, Pp1s68_12V6.1, Pp1s6_195V6.1, Pp1s133_25V6.1, Pp1s11_136V6.1, Pp1s60_154V6.1,
Pp1s52_236V6.1, Pp1s116_118V6.1, Pp1s27_53V6.1, Pp1s98_214V6.1, Pp1s68_22V6.1, Pp1s9_457V6.1, Pp1s304_13V6.1, Pp1s263_75V6.1, Pp1s21_79V6.1, Pp1s37_174V6.1, Pp1s30_64V6.1, Pp1s2_443V6.1, Pp1s98_214V6.3

MapMan bin: stress > abiotic > unspecified
Identifier: 20.2.99
Parent bin: stress > abiotic
